Kaladp0192s0048 targets
Kalanchoe laxiflora, PlantRegMap

Method: promoter scan with the factor's binding motif, no further support

Genes with the motif in their promoter (1652):
Kaladp0068s0189, Kaladp0048s0329, Kaladp0070s0133, Kaladp0868s0040, Kaladp0061s0055, Kaladp0040s0728, Kaladp0081s0163, Kaladp0016s0231, Kaladp0055s0132, Kaladp0087s0188, Kaladp0020s0177, Kaladp0010s0186, Kaladp0076s0370, Kaladp0059s0117, Kaladp0088s0050, Kaladp0073s0046, Kaladp0068s0290, Kaladp0081s0087, Kaladp0022s0120, Kaladp0172s0011, Kaladp0015s0044, Kaladp0048s0530, Kaladp0192s0033, Kaladp1221s0025, Kaladp0045s0452,
Kaladp0103s0021, Kaladp1222s0080, Kaladp0015s0183, Kaladp0079s0061, Kaladp0050s0178, Kaladp0538s0001, Kaladp0016s0327, Kaladp0031s0173, Kaladp0039s0615, Kaladp0007s0053, Kaladp0037s0204, Kaladp0024s0151, Kaladp0008s0567, Kaladp0063s0003, Kaladp0085s0121, Kaladp0095s0444, Kaladp0086s0031, Kaladp0062s0061, Kaladp0011s0148, Kaladp0095s0558, Kaladp0048s0445, Kaladp0008s0798, Kaladp0039s0681, Kaladp0033s0097, Kaladp0011s1267,
Kaladp0131s0004, Kaladp0921s0018, Kaladp0032s0070, Kaladp0094s0137, Kaladp0630s0068, Kaladp0047s0009, Kaladp0054s0005, Kaladp0042s0141, Kaladp0001s0142, Kaladp0674s0060, Kaladp0060s0331, Kaladp0043s0032, Kaladp0071s0397, Kaladp0018s0123, Kaladp0040s0291, Kaladp0442s0031, Kaladp0011s0438, Kaladp0071s0389, Kaladp0046s0326, Kaladp0095s0017, Kaladp0026s0077, Kaladp0033s0150, Kaladp0024s0073, Kaladp0023s0005, Kaladp0008s0142,
Kaladp0001s0076, Kaladp0539s0003, Kaladp0674s0052, Kaladp0089s0033, Kaladp0001s0131, Kaladp0060s0131, Kaladp0442s0027, Kaladp0040s0535, Kaladp0024s0919, Kaladp0070s0080, Kaladp0039s0213, Kaladp0019s0121, Kaladp0057s0092, Kaladp0011s0139, Kaladp0040s0138, Kaladp0048s0798, Kaladp0063s0022, Kaladp0087s0047, Kaladp0009s0053, Kaladp0050s0009, Kaladp0081s0239, Kaladp0019s0064, Kaladp1262s0004, Kaladp0016s0145, Kaladp0018s0108,
Kaladp0008s0381, Kaladp0100s0111, Kaladp0048s0110, Kaladp0088s0070, Kaladp0070s0091, Kaladp0033s0187, Kaladp0081s0223, Kaladp0053s0140, Kaladp0048s0578, Kaladp1222s0043, Kaladp0024s0169, Kaladp0037s0462, Kaladp0092s0210, Kaladp0082s0131, Kaladp0022s0078, Kaladp0067s0305, Kaladp0032s0361, Kaladp0087s0083, Kaladp0011s1071, Kaladp0088s0046, Kaladp0038s0050, Kaladp0011s0637, Kaladp0082s0194, Kaladp0747s0016, Kaladp0011s0768,
Kaladp0063s0015, Kaladp0809s0084, Kaladp0036s0159, Kaladp0011s0056, Kaladp0072s0028, Kaladp0095s0799, Kaladp0091s0044, Kaladp0053s0192, Kaladp0002s0084, Kaladp0068s0162, Kaladp0131s0015, Kaladp0024s0591, Kaladp0076s0060, Kaladp0053s0436, Kaladp0011s0011, Kaladp0083s0027, Kaladp0039s0690, Kaladp0037s0369, Kaladp0010s0212, Kaladp0039s0441, Kaladp0042s0002, Kaladp0047s0253, Kaladp0037s0026, Kaladp0040s0147, Kaladp0007s0088,
Kaladp0030s0072, Kaladp0011s0999, Kaladp0073s0034, Kaladp0008s0882, Kaladp0066s0096, Kaladp0048s0924, Kaladp0152s0012, Kaladp0957s0001, Kaladp0168s0016, Kaladp0053s0079, Kaladp0674s0174, Kaladp0046s0157, Kaladp0046s0262, Kaladp0059s0111, Kaladp0096s0011, Kaladp0092s0001, Kaladp0037s0170, Kaladp1241s0001, Kaladp0016s0088, Kaladp0515s0151, Kaladp0001s0217, Kaladp0748s0039, Kaladp0192s0038, Kaladp0964s0006, Kaladp0071s0463,
Kaladp0081s0056, Kaladp0098s0211, Kaladp0032s0171, Kaladp0168s0012, Kaladp0515s0065, Kaladp0076s0009, Kaladp0022s0014, Kaladp1295s0001, Kaladp0076s0235, Kaladp0058s0078, Kaladp0020s0193, Kaladp0040s0645, Kaladp0089s0099, Kaladp0003s0092, Kaladp0022s0138, Kaladp1144s0005, Kaladp0032s0380, Kaladp0016s0175, Kaladp0024s0137, Kaladp0094s0140, Kaladp0427s0012, Kaladp0059s0064, Kaladp0079s0005, Kaladp0067s0120, Kaladp0008s0465,
Kaladp0099s0097, Kaladp0093s0167, Kaladp0048s0672, Kaladp0070s0081, Kaladp0006s0001, Kaladp0515s0033, Kaladp0863s0027, Kaladp0085s0135, Kaladp0822s0009, Kaladp0098s0185, Kaladp0038s0079, Kaladp0091s0152, Kaladp1129s0053, Kaladp0049s0012, Kaladp0087s0011, Kaladp0043s0139, Kaladp0008s0648, Kaladp0006s0033, Kaladp0048s0759, Kaladp0040s0210, Kaladp0046s0145, Kaladp0011s1371, Kaladp0058s0251, Kaladp0024s0943, Kaladp0080s0079,
Kaladp0024s0908, Kaladp0076s0298, Kaladp0055s0319, Kaladp0024s0543, Kaladp0058s0497, Kaladp0008s0414, Kaladp0026s0090, Kaladp0059s0001, Kaladp0878s0038, Kaladp0055s0096, Kaladp0020s0126, Kaladp0095s0301, Kaladp0100s0031, Kaladp0080s0005, Kaladp0028s0046, Kaladp0032s0442, Kaladp0808s0028, Kaladp0035s0006, Kaladp0024s0290, Kaladp0024s0743, Kaladp0029s0093, Kaladp0042s0062, Kaladp0011s0225, Kaladp0061s0111, Kaladp0016s0378,
Kaladp1308s0003, Kaladp0053s0485, Kaladp0053s0298, Kaladp0081s0279, Kaladp1235s0001, Kaladp1182s0008, Kaladp0011s0784, Kaladp0043s0035, Kaladp0006s0124, Kaladp0010s0078, Kaladp0037s0161, Kaladp0042s0013, Kaladp0053s0441, Kaladp0062s0051, Kaladp0095s0299, Kaladp1192s0009, Kaladp0008s0814, Kaladp0022s0097, Kaladp0037s0376, Kaladp0025s0021, Kaladp0037s0484, Kaladp0050s0226, Kaladp0024s0502, Kaladp0076s0360, Kaladp0034s0037,
Kaladp0008s0380, Kaladp0060s0192, Kaladp0008s0856, Kaladp0072s0063, Kaladp0059s0059, Kaladp0016s0169, Kaladp0773s0008, Kaladp0058s0024, Kaladp0096s0148, Kaladp0023s0006, Kaladp0046s0303, Kaladp0036s0288, Kaladp0772s0002, Kaladp0096s0134, Kaladp0011s0089, Kaladp0080s0087, Kaladp0010s0148, Kaladp0271s0002, Kaladp0080s0030, Kaladp0057s0142, Kaladp0075s0014, Kaladp0028s0066, Kaladp0089s0107, Kaladp0550s0036, Kaladp0024s0009,
Kaladp0002s0051, Kaladp0082s0140, Kaladp0029s0068, Kaladp0074s0071, Kaladp0053s0635, Kaladp0068s0178, Kaladp0098s0009, Kaladp0011s0567, Kaladp0049s0034, Kaladp0008s0635, Kaladp0058s0092, Kaladp0095s0559, Kaladp0013s0030, Kaladp0058s0501, Kaladp0055s0328, Kaladp0056s0156, Kaladp0011s0260, Kaladp0008s0240, Kaladp0079s0081, Kaladp0055s0212, Kaladp0092s0110, Kaladp0028s0010, Kaladp0011s0962, Kaladp0101s0048, Kaladp0033s0140,
Kaladp0040s0311, Kaladp0008s0288, Kaladp0050s0302, Kaladp0074s0059, Kaladp0050s0070, Kaladp0058s0398, Kaladp0079s0148, Kaladp0058s0317, Kaladp0008s0373, Kaladp0094s0151, Kaladp0055s0320, Kaladp0053s0333, Kaladp0040s0137, Kaladp0048s0555, Kaladp1113s0002, Kaladp0012s0069, Kaladp0011s0564, Kaladp0011s0689, Kaladp0083s0064, Kaladp0074s0027, Kaladp0039s0462, Kaladp1222s0024, Kaladp0056s0019, Kaladp0060s0497, Kaladp0008s0292,
Kaladp0081s0050, Kaladp0044s0054, Kaladp0050s0043, Kaladp0076s0425, Kaladp0955s0008, Kaladp0025s0026, Kaladp0055s0298, Kaladp0024s0312, Kaladp0033s0060, Kaladp0045s0121, Kaladp0100s0068, Kaladp0088s0017, Kaladp0095s0609, Kaladp0095s0510, Kaladp0040s0628, Kaladp0040s0017, Kaladp0096s0135, Kaladp0021s0102, Kaladp0080s0098, Kaladp0053s0427, Kaladp0011s0283, Kaladp0057s0101, Kaladp0074s0018, Kaladp0059s0104, Kaladp0087s0166,
Kaladp0058s0656, Kaladp0045s0046, Kaladp0059s0136, Kaladp0060s0143, Kaladp0060s0156, Kaladp0921s0006, Kaladp0060s0423, Kaladp0011s1064, Kaladp0809s0071, Kaladp0016s0269, Kaladp0045s0015, Kaladp0809s0082, Kaladp0055s0315, Kaladp0056s0138, Kaladp0030s0107, Kaladp0496s0017, Kaladp0065s0050, Kaladp0868s0012, Kaladp0018s0255, Kaladp0040s0008, Kaladp0693s0005, Kaladp0045s0199, Kaladp0033s0284, Kaladp0003s0036, Kaladp0095s0358,
Kaladp0068s0176, Kaladp0822s0001, Kaladp0060s0430, Kaladp0036s0036, Kaladp0024s0232, Kaladp0048s0030, Kaladp0011s0421, Kaladp0020s0006, Kaladp0442s0023, Kaladp0054s0040, Kaladp0060s0445, Kaladp0005s0036, Kaladp0059s0132, Kaladp1192s0004, Kaladp0035s0037, Kaladp0033s0004, Kaladp0032s0419, Kaladp0050s0148, Kaladp0060s0412, Kaladp0740s0001, Kaladp0550s0058, Kaladp0053s0136, Kaladp0047s0072, Kaladp0080s0096, Kaladp0011s0342,
Kaladp0055s0397, Kaladp0093s0159, Kaladp0003s0106, Kaladp0036s0289, Kaladp0068s0040, Kaladp0080s0076, Kaladp0027s0065, Kaladp0039s0482, Kaladp0027s0077, Kaladp0002s0037, Kaladp0046s0067, Kaladp0024s0013, Kaladp0472s0010, Kaladp0031s0151, Kaladp0042s0360, Kaladp0036s0206, Kaladp0046s0240, Kaladp0051s0027, Kaladp0040s0113, Kaladp0045s0058, Kaladp0018s0174, Kaladp0088s0109, Kaladp0024s0492, Kaladp0734s0008, Kaladp0030s0142,
Kaladp0016s0010, Kaladp0044s0023, Kaladp0003s0026, Kaladp0329s0001, Kaladp0011s0979, Kaladp0095s0660, Kaladp0418s0016, Kaladp0032s0035, Kaladp0033s0217, Kaladp0095s0483, Kaladp0577s0027, Kaladp0040s0105, Kaladp0024s0736, Kaladp0032s0274, Kaladp0040s0426, Kaladp1310s0002, Kaladp0060s0091, Kaladp0054s0021, Kaladp0863s0013, Kaladp0087s0026, Kaladp0039s0702, Kaladp0012s0082, Kaladp0878s0028, Kaladp0010s0182, Kaladp0066s0104,
Kaladp0040s0729, Kaladp0055s0053, Kaladp0079s0119, Kaladp0099s0010, Kaladp0007s0076, Kaladp0011s0572, Kaladp0102s0148, Kaladp0048s0863, Kaladp1314s0008, Kaladp0024s0732, Kaladp0055s0119, Kaladp0008s0799, Kaladp0039s0071, Kaladp0053s0239, Kaladp0003s0155, Kaladp0057s0102, Kaladp0015s0150, Kaladp0001s0231, Kaladp0008s0417, Kaladp0048s0919, Kaladp0029s0027, Kaladp0036s0012, Kaladp0868s0036, Kaladp0086s0011, Kaladp0022s0219,
Kaladp0011s0295, Kaladp0012s0015, Kaladp0014s0016, Kaladp0095s0172, Kaladp0046s0054, Kaladp0018s0104, Kaladp0062s0094, Kaladp0208s0014, Kaladp0026s0058, Kaladp0040s0533, Kaladp0037s0155, Kaladp0376s0002, Kaladp0095s0222, Kaladp0033s0115, Kaladp0043s0051, Kaladp0515s0105, Kaladp0024s0039, Kaladp1228s0010, Kaladp0040s0500, Kaladp0095s0360, Kaladp0011s1330, Kaladp0095s0202, Kaladp0010s0129, Kaladp0062s0098, Kaladp0100s0108,
Kaladp0101s0090, Kaladp0515s0009, Kaladp0837s0006, Kaladp0048s0965, Kaladp1222s0052, Kaladp0037s0512, Kaladp0091s0031, Kaladp1116s0004, Kaladp0011s1222, Kaladp0056s0070, Kaladp0076s0372, Kaladp0674s0099, Kaladp0067s0269, Kaladp0084s0039, Kaladp0093s0050, Kaladp0026s0060, Kaladp0085s0124, Kaladp0515s0128, Kaladp0037s0452, Kaladp0040s0638, Kaladp0095s0288, Kaladp0080s0165, Kaladp0037s0067, Kaladp0075s0042, Kaladp0098s0275,
Kaladp0042s0372, Kaladp0059s0321, Kaladp0039s0297, Kaladp0062s0136, Kaladp0006s0003, Kaladp0008s0624, Kaladp0048s0210, Kaladp0092s0021, Kaladp0095s0156, Kaladp0011s0032, Kaladp0071s0178, Kaladp0040s0243, Kaladp0081s0278, Kaladp0011s0834, Kaladp0039s0057, Kaladp0087s0045, Kaladp0042s0142, Kaladp0001s0138, Kaladp0055s0337, Kaladp0033s0319, Kaladp0001s0313, Kaladp0100s0069, Kaladp0046s0034, Kaladp0080s0121, Kaladp0036s0285,
Kaladp0032s0151, Kaladp0008s0632, Kaladp0039s0007, Kaladp0101s0069, Kaladp0095s0537, Kaladp0068s0353, Kaladp0037s0358, Kaladp0079s0161, Kaladp0055s0410, Kaladp0037s0113, Kaladp0080s0162, Kaladp0058s0498, Kaladp0052s0024, Kaladp0043s0248, Kaladp0024s0744, Kaladp0015s0137, Kaladp0051s0033, Kaladp0096s0094, Kaladp0066s0092, Kaladp0058s0073, Kaladp0039s0247, Kaladp0092s0158, Kaladp0029s0102, Kaladp0048s0421, Kaladp0039s0700,
Kaladp0011s0551, Kaladp0008s0412, Kaladp0053s0631, Kaladp0037s0309, Kaladp0026s0034, Kaladp0044s0034, Kaladp0012s0037, Kaladp0095s0363, Kaladp0022s0047, Kaladp0024s0851, Kaladp0053s0042, Kaladp0441s0002, Kaladp0045s0409, Kaladp0040s0024, Kaladp0099s0138, Kaladp0066s0035, Kaladp0061s0015, Kaladp0092s0087, Kaladp0060s0138, Kaladp0053s0442, Kaladp0011s0523, Kaladp0550s0044, Kaladp0090s0075, Kaladp0965s0006, Kaladp0292s0013,
Kaladp0042s0201, Kaladp0064s0070, Kaladp1295s0026, Kaladp0070s0159, Kaladp0024s0697, Kaladp0033s0343, Kaladp0008s0813, Kaladp0048s0290, Kaladp0016s0252, Kaladp0050s0040, Kaladp0056s0049, Kaladp0035s0071, Kaladp0055s0100, Kaladp0024s0325, Kaladp0053s0343, Kaladp0058s0472, Kaladp0058s0002, Kaladp0055s0385, Kaladp0042s0096, Kaladp0046s0245, Kaladp1001s0002, Kaladp0001s0053, Kaladp0055s0198, Kaladp0002s0053, Kaladp0040s0295,
Kaladp0008s0762, Kaladp0040s0160, Kaladp0026s0054, Kaladp0095s0188, Kaladp0024s0014, Kaladp0037s0081, Kaladp1295s0011, Kaladp0059s0050, Kaladp0015s0111, Kaladp0001s0243, Kaladp0039s0574, Kaladp0011s1266, Kaladp0018s0173, Kaladp0068s0256, Kaladp0008s0315, Kaladp0024s0229, Kaladp0039s0278, Kaladp0089s0049, Kaladp0024s0693, Kaladp0037s0179, Kaladp0019s0016, Kaladp0070s0019, Kaladp0043s0207, Kaladp0071s0144, Kaladp0045s0143,
Kaladp0064s0017, Kaladp1006s0001, Kaladp0515s0010, Kaladp0101s0022, Kaladp0008s0926, Kaladp0040s0185, Kaladp0011s0171, Kaladp0085s0016, Kaladp0013s0021, Kaladp1129s0034, Kaladp0060s0062, Kaladp0060s0386, Kaladp0055s0317, Kaladp0003s0057, Kaladp0055s0541, Kaladp0042s0214, Kaladp0050s0013, Kaladp0067s0051, Kaladp0005s0035, Kaladp0095s0125, Kaladp0039s0114, Kaladp0035s0031, Kaladp0071s0290, Kaladp0024s0488, Kaladp0027s0011,
Kaladp0080s0028, Kaladp0413s0001, Kaladp0019s0053, Kaladp0071s0313, Kaladp1183s0008, Kaladp0040s0575, Kaladp0080s0083, Kaladp0071s0111, Kaladp0011s0189, Kaladp0016s0198, Kaladp0024s0830, Kaladp0047s0201, Kaladp0039s0497, Kaladp0024s0195, Kaladp0008s0183, Kaladp0929s0002, Kaladp0666s0021, Kaladp0095s0642, Kaladp0087s0086, Kaladp0040s0110, Kaladp0071s0447, Kaladp0040s0214, Kaladp0067s0154, Kaladp0096s0128, Kaladp1246s0001,
Kaladp0011s0210, Kaladp0039s0680, Kaladp0071s0444, Kaladp0033s0030, Kaladp0037s0206, Kaladp0666s0019, Kaladp0037s0198, Kaladp0734s0006, Kaladp0042s0218, Kaladp0005s0040, Kaladp0007s0084, Kaladp0037s0156, Kaladp0058s0528, Kaladp0095s0564, Kaladp0008s0523, Kaladp0099s0011, Kaladp0047s0208, Kaladp0011s0008, Kaladp0055s0254, Kaladp0076s0260, Kaladp0085s0060, Kaladp0024s0845, Kaladp0972s0019, Kaladp0040s0492, Kaladp0045s0450,
Kaladp0095s0788, Kaladp0096s0162, Kaladp0088s0044, Kaladp0040s0711, Kaladp0060s0274, Kaladp0095s0045, Kaladp0045s0156, Kaladp0032s0305, Kaladp0047s0205, Kaladp0395s0031, Kaladp0058s0602, Kaladp0345s0001, Kaladp0152s0019, Kaladp0351s0019, Kaladp1109s0013, Kaladp0043s0001, Kaladp0043s0110, Kaladp0087s0147, Kaladp0062s0135, Kaladp0033s0079, Kaladp0055s0181, Kaladp0060s0503, Kaladp0059s0330, Kaladp0098s0071, Kaladp0092s0220,
Kaladp0089s0010, Kaladp0071s0363, Kaladp0102s0161, Kaladp0053s0012, Kaladp0027s0070, Kaladp0053s0660, Kaladp0018s0111, Kaladp0008s0499, Kaladp0442s0024, Kaladp0008s0372, Kaladp0068s0317, Kaladp0057s0070, Kaladp0062s0223, Kaladp0071s0393, Kaladp0071s0429, Kaladp0108s0013, Kaladp0095s0828, Kaladp0024s0401, Kaladp0055s0104, Kaladp0046s0289, Kaladp0027s0024, Kaladp0056s0040, Kaladp0037s0191, Kaladp0075s0052, Kaladp0081s0317,
Kaladp0096s0077, Kaladp0809s0113, Kaladp1324s0021, Kaladp0018s0197, Kaladp0095s0163, Kaladp0520s0013, Kaladp0042s0392, Kaladp0039s0712, Kaladp0095s0532, Kaladp0083s0020, Kaladp0009s0081, Kaladp0427s0033, Kaladp0076s0182, Kaladp0102s0118, Kaladp0095s0096, Kaladp0091s0080, Kaladp0053s0563, Kaladp0095s0382, Kaladp0064s0114, Kaladp0076s0253, Kaladp0012s0027, Kaladp0048s0065, Kaladp0067s0126, Kaladp0055s0415, Kaladp0098s0028,
Kaladp0058s0348, Kaladp0048s0466, Kaladp0053s0093, Kaladp0059s0071, Kaladp0053s0701, Kaladp0028s0009, Kaladp0023s0027, Kaladp1314s0006, Kaladp0053s0415, Kaladp0045s0426, Kaladp0055s0060, Kaladp0092s0124, Kaladp0050s0315, Kaladp0087s0199, Kaladp0032s0256, Kaladp0071s0441, Kaladp0055s0038, Kaladp0066s0089, Kaladp0096s0089, Kaladp0040s0095, Kaladp0011s0350, Kaladp0068s0308, Kaladp0070s0177, Kaladp1117s0008, Kaladp0036s0122,
Kaladp0092s0201, Kaladp0024s0377, Kaladp0039s0764, Kaladp0550s0022, Kaladp0092s0025, Kaladp0047s0153, Kaladp0079s0060, Kaladp0006s0044, Kaladp0071s0195, Kaladp0064s0097, Kaladp0099s0054, Kaladp0047s0138, Kaladp0674s0025, Kaladp0001s0170, Kaladp0074s0076, Kaladp0058s0155, Kaladp0032s0009, Kaladp0016s0085, Kaladp1138s0002, Kaladp0015s0208, Kaladp0250s0004, Kaladp0011s0703, Kaladp0011s0833, Kaladp0082s0073, Kaladp0071s0263,
Kaladp1221s0045, Kaladp0101s0034, Kaladp0734s0005, Kaladp0040s0605, Kaladp0066s0095, Kaladp0032s0225, Kaladp0040s0418, Kaladp0048s0604, Kaladp0008s0198, Kaladp0042s0265, Kaladp0066s0072, Kaladp0101s0284, Kaladp0098s0131, Kaladp0099s0001, Kaladp0080s0044, Kaladp0042s0019, Kaladp0011s0493, Kaladp0055s0519, Kaladp0042s0367, Kaladp0060s0179, Kaladp0005s0066, Kaladp0094s0148, Kaladp0029s0091, Kaladp0008s0365, Kaladp0082s0032,
Kaladp0092s0234, Kaladp0028s0045, Kaladp0067s0186, Kaladp0036s0280, Kaladp0011s0707, Kaladp0032s0056, Kaladp0032s0158, Kaladp1222s0023, Kaladp0044s0052, Kaladp0079s0057, Kaladp0964s0004, Kaladp0061s0147, Kaladp0102s0162, Kaladp0921s0021, Kaladp0871s0003, Kaladp0073s0052, Kaladp0020s0204, Kaladp0011s0576, Kaladp0756s0006, Kaladp0058s0423, Kaladp0092s0205, Kaladp0011s0057, Kaladp0011s0791, Kaladp0016s0298, Kaladp0809s0128,
Kaladp0026s0108, Kaladp0095s0796, Kaladp0053s0632, Kaladp0011s0884, Kaladp0515s0125, Kaladp0024s0461, Kaladp0008s0398, Kaladp0033s0144, Kaladp0033s0252, Kaladp0055s0268, Kaladp0048s0334, Kaladp0050s0311, Kaladp0040s0178, Kaladp0064s0054, Kaladp0050s0074, Kaladp0011s1053, Kaladp0016s0270, Kaladp0067s0230, Kaladp0058s0412, Kaladp0095s0088, Kaladp0013s0002, Kaladp0033s0294, Kaladp0035s0067, Kaladp1250s0006, Kaladp0024s0739,
Kaladp0921s0011, Kaladp0071s0029, Kaladp0058s0211, Kaladp0012s0086, Kaladp0082s0001, Kaladp0674s0008, Kaladp0822s0026, Kaladp0040s0693, Kaladp0075s0033, Kaladp0098s0083, Kaladp0070s0188, Kaladp0031s0102, Kaladp0056s0044, Kaladp0091s0056, Kaladp0092s0162, Kaladp0912s0003, Kaladp0060s0270, Kaladp0048s0333, Kaladp0055s0474, Kaladp0058s0476, Kaladp0085s0078, Kaladp0084s0061, Kaladp0050s0149, Kaladp0674s0053, Kaladp0088s0016,
Kaladp0071s0386, Kaladp0048s0094, Kaladp0008s0483, Kaladp0068s0015, Kaladp0101s0313, Kaladp0080s0139, Kaladp0015s0105, Kaladp0022s0131, Kaladp0015s0124, Kaladp0087s0181, Kaladp0020s0110, Kaladp0772s0001, Kaladp0058s0598, Kaladp0037s0354, Kaladp0032s0283, Kaladp0058s0621, Kaladp0011s0369, Kaladp0080s0074, Kaladp0034s0076, Kaladp0051s0050, Kaladp0015s0071, Kaladp0053s0277, Kaladp0040s0416, Kaladp0009s0025, Kaladp0032s0383,
Kaladp0092s0157, Kaladp0084s0070, Kaladp0039s0502, Kaladp1090s0001, Kaladp0008s0119, Kaladp0085s0127, Kaladp0045s0282, Kaladp0043s0013, Kaladp0087s0140, Kaladp0081s0365, Kaladp0059s0012, Kaladp0068s0304, Kaladp0674s0083, Kaladp0046s0082, Kaladp0045s0418, Kaladp0090s0039, Kaladp0102s0149, Kaladp0067s0289, Kaladp0105s0001, Kaladp0011s0328, Kaladp0011s1295, Kaladp0039s0558, Kaladp0053s0046, Kaladp0067s0261, Kaladp0024s0295,
Kaladp0045s0483, Kaladp0039s0167, Kaladp0055s0082, Kaladp0046s0217, Kaladp0019s0028, Kaladp0089s0019, Kaladp0351s0027, Kaladp0008s0220, Kaladp0058s0212, Kaladp0061s0105, Kaladp0047s0071, Kaladp0093s0132, Kaladp0039s0019, Kaladp0098s0220, Kaladp0076s0401, Kaladp0011s0067, Kaladp0045s0149, Kaladp0076s0036, Kaladp0095s0437, Kaladp0048s0753, Kaladp0024s0302, Kaladp0577s0017, Kaladp0094s0035, Kaladp0008s0551, Kaladp0011s0519,
Kaladp0062s0175, Kaladp0045s0503, Kaladp0093s0065, Kaladp0067s0014, Kaladp0011s0088, Kaladp0053s0661, Kaladp0082s0206, Kaladp0081s0396, Kaladp0047s0245, Kaladp0055s0452, Kaladp0070s0014, Kaladp0008s0846, Kaladp0045s0021, Kaladp0018s0048, Kaladp0003s0014, Kaladp0967s0018, Kaladp0024s0733, Kaladp0006s0079, Kaladp0011s1097, Kaladp0748s0016, Kaladp0021s0041, Kaladp0055s0514, Kaladp0442s0042, Kaladp0095s0381, Kaladp0098s0271,
Kaladp0039s0429, Kaladp0013s0003, Kaladp0055s0233, Kaladp0964s0001, Kaladp0040s0035, Kaladp0101s0061, Kaladp0037s0437, Kaladp0048s0367, Kaladp0073s0105, Kaladp0059s0169, Kaladp0055s0295, Kaladp0418s0023, Kaladp0515s0006, Kaladp0005s0049, Kaladp0058s0260, Kaladp0071s0182, Kaladp0011s1249, Kaladp0863s0004, Kaladp0096s0126, Kaladp0099s0110, Kaladp0748s0041, Kaladp0009s0051, Kaladp0967s0024, Kaladp0048s0732, Kaladp0053s0479,
Kaladp0138s0001, Kaladp0095s0283, Kaladp0031s0155, Kaladp0008s0221, Kaladp0039s0711, Kaladp0012s0089, Kaladp0085s0091, Kaladp0021s0096, Kaladp0674s0028, Kaladp0457s0001, Kaladp0011s0294, Kaladp0011s1036, Kaladp0073s0009, Kaladp0048s0149, Kaladp0024s0913, Kaladp0011s1214, Kaladp0071s0232, Kaladp0076s0313, Kaladp0840s0020, Kaladp0011s0633, Kaladp0048s0925, Kaladp0033s0024, Kaladp0022s0218, Kaladp0058s0298, Kaladp0079s0059,
Kaladp0070s0022, Kaladp0048s0474, Kaladp0036s0024, Kaladp0064s0027, Kaladp0053s0555, Kaladp0002s0057, Kaladp0902s0001, Kaladp1016s0008, Kaladp0067s0302, Kaladp0040s0290, Kaladp0006s0061, Kaladp0076s0048, Kaladp0050s0030, Kaladp0266s0012, Kaladp0080s0075, Kaladp0024s0319, Kaladp0185s0002, Kaladp0921s0013, Kaladp0024s0724, Kaladp0102s0010, Kaladp0033s0163, Kaladp0044s0045, Kaladp0043s0041, Kaladp0011s1144, Kaladp0623s0004,
Kaladp0010s0227, Kaladp0043s0201, Kaladp0822s0021, Kaladp0778s0004, Kaladp0084s0046, Kaladp0018s0096, Kaladp0028s0077, Kaladp0016s0306, Kaladp0008s0636, Kaladp1192s0016, Kaladp0967s0015, Kaladp0018s0046, Kaladp0011s1231, Kaladp0073s0053, Kaladp0233s0007, Kaladp0010s0210, Kaladp0048s0261, Kaladp0036s0072, Kaladp0055s0324, Kaladp0076s0054, Kaladp0050s0290, Kaladp0079s0149, Kaladp0840s0004, Kaladp0090s0030, Kaladp0003s0010,
Kaladp0071s0107, Kaladp0152s0006, Kaladp0071s0395, Kaladp0839s0012, Kaladp0039s0591, Kaladp0006s0057, Kaladp0040s0334, Kaladp0033s0325, Kaladp0247s0015, Kaladp0281s0002, Kaladp0515s0036, Kaladp0024s0636, Kaladp0018s0235, Kaladp0047s0218, Kaladp0013s0020, Kaladp0048s0885, Kaladp0058s0473, Kaladp0016s0163, Kaladp0071s0076, Kaladp0040s0487, Kaladp0059s0305, Kaladp0010s0128, Kaladp0058s0569, Kaladp0087s0058, Kaladp0087s0065,
Kaladp0024s0549, Kaladp0262s0031, Kaladp0099s0060, Kaladp0053s0265, Kaladp0545s0001, Kaladp0071s0424, Kaladp0032s0012, Kaladp0015s0179, Kaladp0023s0035, Kaladp0606s0003, Kaladp0045s0270, Kaladp0001s0141, Kaladp0629s0001, Kaladp0074s0021, Kaladp0095s0461, Kaladp0034s0041, Kaladp0037s0065, Kaladp0071s0216, Kaladp0010s0134, Kaladp0016s0061, Kaladp0011s0055, Kaladp0045s0039, Kaladp0008s0199, Kaladp0050s0243, Kaladp0031s0033,
Kaladp0071s0416, Kaladp0060s0253, Kaladp0046s0306, Kaladp0016s0199, Kaladp0045s0167, Kaladp0022s0108, Kaladp0036s0021, Kaladp0001s0302, Kaladp0039s0168, Kaladp0300s0004, Kaladp0060s0107, Kaladp0008s0802, Kaladp0071s0419, Kaladp0067s0134, Kaladp0018s0226, Kaladp0008s0233, Kaladp0011s0267, Kaladp0160s0001, Kaladp0046s0271, Kaladp0158s0010, Kaladp0096s0144, Kaladp0085s0040, Kaladp0032s0444, Kaladp0081s0395, Kaladp0033s0200,
Kaladp0048s0805, Kaladp0809s0054, Kaladp0492s0002, Kaladp0488s0003, Kaladp0033s0055, Kaladp0076s0076, Kaladp0048s0045, Kaladp0008s0268, Kaladp0062s0212, Kaladp0098s0215, Kaladp0076s0077, Kaladp0060s0180, Kaladp0674s0193, Kaladp0054s0016, Kaladp0072s0098, Kaladp0092s0086, Kaladp0060s0041, Kaladp0029s0063, Kaladp0040s0294, Kaladp0001s0248, Kaladp0006s0125, Kaladp0674s0172, Kaladp0079s0147, Kaladp0099s0002, Kaladp0072s0074,
Kaladp0046s0304, Kaladp0001s0109, Kaladp0070s0160, Kaladp0095s0098, Kaladp0078s0014, Kaladp0011s0721, Kaladp0029s0129, Kaladp0008s0395, Kaladp0027s0067, Kaladp0674s0038, Kaladp0018s0086, Kaladp0055s0354, Kaladp0015s0011, Kaladp0046s0125, Kaladp0011s0558, Kaladp0011s0777, Kaladp0808s0049, Kaladp0902s0003, Kaladp0747s0008, Kaladp1144s0006, Kaladp0092s0089, Kaladp0012s0081, Kaladp0082s0216, Kaladp0666s0037, Kaladp0671s0024,
Kaladp0863s0009, Kaladp0026s0164, Kaladp0012s0065, Kaladp0081s0135, Kaladp0044s0095, Kaladp0047s0170, Kaladp0039s0677, Kaladp0082s0040, Kaladp0092s0218, Kaladp0055s0179, Kaladp0055s0163, Kaladp0060s0190, Kaladp0051s0051, Kaladp0087s0097, Kaladp1001s0006, Kaladp0032s0328, Kaladp0034s0021, Kaladp0060s0395, Kaladp0018s0295, Kaladp0051s0023, Kaladp0055s0153, Kaladp0051s0097, Kaladp0011s0520, Kaladp0058s0071, Kaladp0024s0515,
Kaladp0008s0070, Kaladp0096s0071, Kaladp0058s0407, Kaladp0095s0100, Kaladp0029s0096, Kaladp0076s0302, Kaladp0039s0406, Kaladp0024s0322, Kaladp0011s0111, Kaladp0863s0033, Kaladp0039s0650, Kaladp0024s0506, Kaladp0068s0032, Kaladp0058s0223, Kaladp0046s0168, Kaladp0008s0730, Kaladp0538s0031, Kaladp0044s0029, Kaladp0009s0082, Kaladp0006s0045, Kaladp0039s0258, Kaladp0095s0168, Kaladp0039s0209, Kaladp0172s0005, Kaladp0058s0653,
Kaladp0060s0056, Kaladp0031s0064, Kaladp0039s0525, Kaladp0088s0056, Kaladp0021s0068, Kaladp0354s0002, Kaladp0067s0101, Kaladp0064s0019, Kaladp0099s0076, Kaladp0496s0019, Kaladp0043s0111, Kaladp0053s0430, Kaladp0061s0113, Kaladp0040s0560, Kaladp0032s0446, Kaladp0040s0384, Kaladp0099s0009, Kaladp0096s0064, Kaladp0024s0162, Kaladp0060s0246, Kaladp0674s0064, Kaladp0008s0614, Kaladp0055s0346, Kaladp0100s0122, Kaladp0053s0476,
Kaladp0018s0122, Kaladp0053s0470, Kaladp0024s0623, Kaladp0015s0151, Kaladp0039s0588, Kaladp0043s0172, Kaladp0571s0002, Kaladp0515s0141, Kaladp1314s0007, Kaladp0046s0247, Kaladp1207s0007, Kaladp0071s0373, Kaladp0579s0001, Kaladp0003s0145, Kaladp1221s0041, Kaladp0878s0037, Kaladp0037s0093, Kaladp0071s0147, Kaladp0005s0018, Kaladp0059s0249, Kaladp0011s0066, Kaladp0048s0616, Kaladp0039s0635, Kaladp0095s0243, Kaladp0076s0379,
Kaladp0002s0101, Kaladp0048s0752, Kaladp0101s0220, Kaladp0076s0013, Kaladp1314s0009, Kaladp0051s0046, Kaladp0059s0360, Kaladp0024s0210, Kaladp0033s0342, Kaladp0082s0147, Kaladp0071s0234, Kaladp0085s0042, Kaladp0100s0101, Kaladp0015s0087, Kaladp0074s0075, Kaladp0048s0028, Kaladp0088s0025, Kaladp0060s0195, Kaladp0011s0629, Kaladp1222s0047, Kaladp0058s0049, Kaladp0669s0001, Kaladp0017s0015, Kaladp0028s0088, Kaladp0515s0146,
Kaladp0515s0072, Kaladp0039s0632, Kaladp0063s0056, Kaladp0416s0004, Kaladp0015s0214, Kaladp0039s0541, Kaladp0059s0327, Kaladp1319s0004, Kaladp0048s0301, Kaladp0074s0047, Kaladp0016s0102, Kaladp0566s0005, Kaladp0011s1003, Kaladp0089s0125, Kaladp0043s0076, Kaladp0068s0277, Kaladp0095s0836, Kaladp0064s0060, Kaladp0079s0142, Kaladp0058s0458, Kaladp0053s0670, Kaladp0068s0259, Kaladp0002s0125, Kaladp0033s0339, Kaladp0091s0151,
Kaladp0003s0005, Kaladp0045s0122, Kaladp0005s0027, Kaladp0050s0291, Kaladp0060s0424, Kaladp0095s0815, Kaladp0808s0058, Kaladp0092s0221, Kaladp0039s0414, Kaladp0047s0207, Kaladp0967s0008, Kaladp0033s0233, Kaladp0472s0005, Kaladp0068s0011, Kaladp0024s0487, Kaladp0058s0184, Kaladp0024s0929, Kaladp0131s0011, Kaladp0039s0448, Kaladp0008s0582, Kaladp0076s0015, Kaladp0037s0152, Kaladp0011s1340, Kaladp0032s0394, Kaladp0053s0492,
Kaladp0011s1367, Kaladp0057s0135, Kaladp0020s0013, Kaladp0034s0108, Kaladp0008s0192, Kaladp0071s0280, Kaladp0055s0297, Kaladp0050s0016, Kaladp0046s0120, Kaladp0014s0025, Kaladp0092s0196, Kaladp0058s0405, Kaladp0480s0002, Kaladp0032s0327, Kaladp1260s0010, Kaladp0076s0134, Kaladp0003s0069, Kaladp0031s0171, Kaladp0023s0060, Kaladp0088s0123, Kaladp0093s0188, Kaladp0002s0024, Kaladp0068s0361, Kaladp0055s0537, Kaladp0032s0404,
Kaladp0053s0435, Kaladp0101s0317, Kaladp0039s0731, Kaladp0055s0547, Kaladp0063s0028, Kaladp0569s0002, Kaladp0011s0153, Kaladp0030s0068, Kaladp0011s0793, Kaladp0039s0242, Kaladp0060s0387, Kaladp0016s0345, Kaladp1319s0030, Kaladp0032s0016, Kaladp0011s1246, Kaladp0069s0082, Kaladp0087s0023, Kaladp0024s0388, Kaladp0088s0122, Kaladp0029s0130, Kaladp0040s0468, Kaladp0053s0525, Kaladp0099s0095, Kaladp0001s0279, Kaladp0090s0034,
Kaladp0040s0018, Kaladp0060s0474, Kaladp0095s0180, Kaladp0630s0032, Kaladp0041s0034, Kaladp0016s0083, Kaladp0048s0918, Kaladp0093s0151, Kaladp0058s0170, Kaladp0088s0023, Kaladp0087s0111, Kaladp0152s0020, Kaladp0070s0156, Kaladp0012s0079, Kaladp0024s0695, Kaladp0779s0006, Kaladp0040s0283, Kaladp0037s0115, Kaladp0098s0192, Kaladp0008s0460, Kaladp0055s0467, Kaladp0098s0086, Kaladp0040s0343, Kaladp0088s0049, Kaladp0095s0485,
Kaladp0095s0187, Kaladp0031s0053, Kaladp0053s0558, Kaladp0040s0667, Kaladp1250s0003, Kaladp0072s0066, Kaladp0550s0043, Kaladp0091s0008, Kaladp0001s0089, Kaladp0018s0178, Kaladp0001s0218, Kaladp0040s0365, Kaladp0081s0409, Kaladp0071s0146, Kaladp0039s0458, Kaladp0318s0001, Kaladp0049s0013, Kaladp0053s0386, Kaladp0046s0183, Kaladp0094s0083, Kaladp0010s0011, Kaladp0072s0068, Kaladp1319s0035, Kaladp0092s0139, Kaladp0039s0191,
Kaladp0048s0066, Kaladp0063s0040, Kaladp0037s0196, Kaladp0037s0406, Kaladp0058s0352, Kaladp0044s0044, Kaladp0069s0062, Kaladp0051s0013, Kaladp0011s0033, Kaladp0003s0021, Kaladp0003s0110, Kaladp0037s0364, Kaladp0008s0171, Kaladp0515s0185, Kaladp0018s0242, Kaladp0053s0505, Kaladp0809s0073, Kaladp0011s0630, Kaladp0057s0049, Kaladp0058s0121, Kaladp0001s0238, Kaladp0255s0006, Kaladp0042s0085, Kaladp0053s0654, Kaladp0042s0061,
Kaladp0011s0896, Kaladp0059s0014, Kaladp1129s0054, Kaladp0008s0309, Kaladp0033s0059, Kaladp0043s0200, Kaladp1319s0044, Kaladp0058s0511, Kaladp0095s0769, Kaladp0092s0235, Kaladp0067s0236, Kaladp0046s0035, Kaladp0100s0121, Kaladp0515s0162, Kaladp0039s0162, Kaladp0040s0591, Kaladp0058s0603, Kaladp0323s0003, Kaladp0045s0358, Kaladp0040s0194, Kaladp0003s0129, Kaladp0062s0054, Kaladp0016s0125, Kaladp0094s0074, Kaladp0102s0020,
Kaladp0030s0016, Kaladp0043s0091, Kaladp0921s0012, Kaladp0011s1247, Kaladp0048s0626, Kaladp0037s0384, Kaladp0809s0033, Kaladp0033s0214, Kaladp0020s0010, Kaladp0016s0200, Kaladp0016s0143, Kaladp0056s0026, Kaladp0047s0106, Kaladp0076s0068, Kaladp0024s0267, Kaladp0010s0018, Kaladp0076s0008, Kaladp0015s0159, Kaladp0816s0001, Kaladp0059s0126, Kaladp0060s0023, Kaladp0053s0457, Kaladp0777s0001, Kaladp0086s0001, Kaladp0081s0201,
Kaladp0045s0017, Kaladp0029s0164
